Haecon_GEMv08 (haecon-GEM): Artificial reactions
Organism: Haemonchus contortus
18 reactions.

- NADP+ [cytosol] + NADPH [nucleus] <-> NADP+ [nucleus] + NADPH [cytosol]. MAR09725, no gene assigned.
- 11-cis-retinol [cytosol] + 18-hydroxy-all-trans-retinoate [cytosol] + 18-hydroxy-all-trans-retinoate [endoplasmic reticulum] + 4-hydroxyvitamin A1 [cytosol] + 4-hydroxyvitamin A1 [endoplasmic reticulum] + 4-OH-13-cis-retinal [cytosol] + 4-OH-13-cis-retinal [endoplasmic reticulum] + 4-OH-retinal [cytosol] + 4-OH-retinal [endoplasmic reticulum] + 4-oxo-13-cis-retinoate [endoplasmic reticulum] + 4-oxo-9-cis-retinal [cytosol] + 4-oxo-9-cis-retinal [endoplasmic reticulum] + 4-oxo-9-cis-retinoyl-beta-glucuronide [cytosol] + 4-oxo-9-cis-retinoyl-beta-glucuronide [endoplasmic reticulum] + 4-oxo-all-trans-retinoate [cytosol] + 4-oxo-all-trans-retinoate [endoplasmic reticulum] + 4-oxoretinol [cytosol] + 5,8-epoxy-13-cis-retinoate [cytosol] + 9-cis-retinol [cytosol] + N-retinylidene-N-retinylethanolamine [cytosol] -> vitamin A derivatives [cytosol]. MAR00023, no gene assigned.
- [protein]-N6-(lipoyl)lysine [cytosol] + biotin [cytosol] + CoA [cytosol] + cobamide-coenzyme [mitochondria] + cytochrome-C [mitochondria] + FADH2 [cytosol] + L-carnitine [cytosol] + NADH [cytosol] + NADPH [cytosol] + riboflavin [cytosol] + tetrahydrobiopterin [cytosol] + THF [cytosol] + ubiquinol [mitochondria] + 0.1 vitamin A derivatives [cytosol] + 0.1 vitamin D derivatives [cytosol] + 0.1 vitamin E derivatives [cytosol] -> cofactors and vitamins [cytosol]. MAR00022, no gene assigned.
- alanine [cytosol] + arginine [cytosol] + asparagine [cytosol] + aspartate [cytosol] + cholesterol [cytosol] + cholesterol-ester pool [endoplasmic reticulum] + CL pool [cytosol] + cysteine [cytosol] + DNA [nucleus] + DNA-5-methylcytosine [nucleus] + glutamate [cytosol] + glutamine [cytosol] + glycine [cytosol] + histidine [cytosol] + isoleucine [cytosol] + leucine [cytosol] + lipid droplet [cytosol] + lysine [cytosol] + methionine [cytosol] + phenylalanine [cytosol] + phosphatidate-LD-TAG pool [cytosol] + PI pool [cytosol] + proline [cytosol] + RNA [cytosol] + serine [cytosol] + SM pool [cytosol] + threonine [cytosol] + tryptophan [cytosol] + tyrosine [cytosol] + valine [cytosol] + glycogen [cytosol] + cofactors and vitamins [cytosol] -> biomass [cytosol]. MAR00021, no gene assigned.
- 0.0031466 1,2-diacylglycerol-LD-TAG pool [cytosol] + 0.0012642 2-lysolecithin pool [cytosol] + 0.11871 alanine [cytosol] + 0.0009274 arginine [cytosol] + 0.012056 asparagine [cytosol] + 0.69277 aspartate [cytosol] + 0.0082708 cholesterol [cytosol] + 0.0065713 cholesterol-ester pool [endoplasmic reticulum] + 0.00057356 CL pool [cytosol] + 0.0012056 cysteine [cytosol] + 0.007581 DNA [nucleus] + 0.16786 glutamate [cytosol] + 0.19104 glutamine [cytosol] + 0.13911 glycine [cytosol] + 0.028749 histidine [cytosol] + 0.0037096 isoleucine [cytosol] + 0.011129 leucine [cytosol] + 0.009274 lysine [cytosol] + 0.0018548 methionine [cytosol] + 0.017171 PC-LD pool [cytosol] + 0.020051 PE-LD pool [cytosol] + 0.0037096 phenylalanine [cytosol] + 0.016414 phosphatidate-LD-TAG pool [cytosol] + 0.0030972 PI pool [cytosol] + 0.017992 proline [cytosol] + 0.005891 PS-LD pool [cytosol] + 0.0308145 RNA [cytosol] + 0.037096 serine [cytosol] + 0.0024143 SM pool [cytosol] + 0.027482 TAG-LD pool [cytosol] + 0.020403 threonine [cytosol] + 0.0009274 tryptophan [cytosol] + 0.0055644 tyrosine [cytosol] + 0.012056 valine [cytosol] + 0.26551 glycogen [cytosol] + 0.001 cofactors and vitamins [cytosol] + 0.0038601 1-acylglycerol-3P pool [cytosol] -> biomass [cytosol]. HMR Biomass Renal Cancer Reaction, no gene assigned. Closed in the default model.
- 24-oxo-1alpha,23,25-trihydroxyvitamin D3 [cytosol] + 24-oxo-1alpha,23,25-trihydroxyvitamin D3 [mitochondria] + 25-hydroxyvitamin D3-26,23-lactone [cytosol] + 25-hydroxyvitamin D3-26,23-lactone [mitochondria] -> vitamin D derivatives [cytosol]. MAR00033, no gene assigned.
- 3-carboxy-alpha-chromanol + gamma-CEHC-glucuronide -> vitamin E derivatives in the cytosol. MAR00034, no gene assigned.
- (1aalpha,2beta,3alpha,11calpha)-1a,2,3,11c-tetrahydro-6,11-dimethylbenzo[6,7]phenanthro[3,4-b]oxirene-2,3-diol [cytosol] + (1R)-hydroxy-(2R)-glutathionyl-1,2-dihydronaphthalene [cytosol] + (1S)-hydroxy-(2S)-glutathionyl-1,2-dihydronaphthalene [cytosol] + 1,2-dihydroxy-3,4-epoxy-1,2,3,4-tetrahydronaphthalene [cytosol] + 1,2-naphthoquinone [cytosol] + 1,4-naphthoquinone [cytosol] + 1-naphthylamine [cytosol] + 1-nitro-5,6-dihydroxy-dihydronaphthalene [cytosol] + 1-nitro-5-glutathionyl-6-hydroxy-5,6-dihydronaphthalene [cytosol] + 1-nitro-5-hydroxy-6-glutathionyl-5,6-dihydronaphthalene [cytosol] + 1-nitro-7-glutathionyl-8-hydroxy-7,8-dihydronaphthalene [cytosol] + 1-nitro-7-hydroxy-8-glutathionyl-7,8-dihydronaphthalene [cytosol] + 2,2-dichloro-1,1-ethanediol [cytosol] + 2,3-dihydro-2-S-glutathionyl-3-hydroxy bromobenzene [cytosol] + 2-bromophenol [cytosol] + 3,4-dihydro-3-hydroxy-4-S-glutathionyl bromobenzene [cytosol] + 3-succinoylpyridine [cytosol] + 4-(methylnitrosamino)-1-(1-oxido-3-pyridinyl)-1-butanone [cytosol] + 4-(methylnitrosamino)-1-(3-pyridyl)-1-butanol glucuronide [cytosol] + 4-(methylnitrosamino)-1-(3-pyridyl-N-oxide)-1-butanol [cytosol] + 4,5-dihydro-4-hydroxy-5-S-glutathionyl-benzo[a]pyrene [cytosol] + 4-bromo-3,5-cyclohexadiene-1,2-dione [cytosol] + 6-[2,3-dihydroxy-1-(hydroxymethyl)propyl]-1,2-dihydro-7-hydroxy-9-methoxy-cyclopenta[c][1]benzopyran-3,4-dione [cytosol] + 7,8-dihydro-7-hydroxy-8-S-glutathionyl-benzo[a]pyrene [cytosol] + 7-hydroxymethyl-12-methylbenz[a]anthracene sulfate [cytosol] + 9-hydroxybenzo[a]pyrene-4,5-oxide [cytosol] + aflatoxin B1-endo-8,9-epoxide [cytosol] + aflatoxin B1-exo-8,9-epoxide-GSH [cytosol] + aflatoxin M1-8,9-epoxide [cytosol] + aflatoxin Q1 [cytosol] + benzo[a]pyrene-7,8-dihydrodiol-9,10-oxide [cytosol] + dichloroacetate [cytosol] + gamma-hydroxy-3-pyridinebutanoate [cytosol] + 2 hydrobromic acid [cytosol] + hydrochloride [cytosol] + nitrogen [cytosol] + NNAL-N-glucuronide [cytosol] + N-nitrosomethanamine [cytosol] + S-(1,2-dichlorovinyl)glutathione [cytosol] + S-(2,2-dichloro-1-hydroxy)ethyl glutathione [cytosol] + S-(2-hydroxyethyl)glutathione [cytosol] + trans-5,6-dihydro-5,6-dihydroxy-7,12-dimethylbenz[a]anthracene [cytosol] + trichloroethanol glucuronide [cytosol] -> xenobiotics [extracellular]. MAR00035, no gene assigned.
- (11R)-HPETE [cytosol] + (13E)-11alpha-hydroxy-9,15-dioxoprost-13-enoate [cytosol] + (13E)-tetranor-16-carboxy-LTE4 [peroxisome] + (18R)-HEPE [cytosol] + 10,11-dihydro-12R-hydroxy-LTC4 [cytosol] + 10,11-dihydro-12R-hydroxy-LTC4 [mitochondria] + 10,11-dihydro-12R-hydroxy-LTC4 [peroxisome] + 10-HETE [cytosol] + 10-HETE [endoplasmic reticulum] + 10-hydroxy-octadec-(12Z)-enoate-9-beta-D-glucuronide [cytosol] + 10-hydroxy-octadec-(12Z)-enoate-9-beta-D-glucuronide [endoplasmic reticulum] + 11,12,15-THETA [cytosol] + 11,12-DHET [cytosol] + 11,12-dihydroxy-(5E,7E,9E,14Z)-eicosatetraenoate [cytosol] + 11,14,15-THETA [cytosol] + 11,15-cyclo-8,12,14-trihydroxy-(5Z,9E)-eicosadienoic acid [cytosol] + 11beta-hydroxyandrost-4-ene-3,17-dione [cytosol] + 11beta-hydroxyandrost-4-ene-3,17-dione [mitochondria] + 11beta-hydroxyandrost-4-ene-3,17-dione [endoplasmic reticulum] + 11-dehydro-thromboxane B2 [cytosol] + 11-HETE [cytosol] + 11-HpODE [cytosol] + 11-trans-LTE4 [cytosol] + 12(R)-HPETE [cytosol] + 12(S)-HHT [cytosol] + 12,20-diHETE [cytosol] + 12,20-diHETE [endoplasmic reticulum] + 12,20-dioxo-LTB4 [cytosol] + 12-epi-LTB4 [cytosol] + 12-hetre [cytosol] + 12-hydroperoxyeicosatetraenoate-glyceryl-ester [cytosol] + 12-hydroxy-13-O-D-glucuronoside-octadec-(9Z)-enoate [cytosol] + 12-hydroxy-13-O-D-glucuronoside-octadec-(9Z)-enoate [endoplasmic reticulum] + 12-hydroxy-arachidonate [endoplasmic reticulum] + 12-O-D-glucuronoside-13-hydroxyoctadec-(9Z)-enoate [cytosol] + 12-O-D-glucuronoside-13-hydroxyoctadec-(9Z)-enoate [endoplasmic reticulum] + 12-oxo-10,11-dihydro-20-COOH-LTB4 [cytosol] + 12-oxo-10,11-dihydro-20-COOH-LTB4 [endoplasmic reticulum] + 12-oxo-c-LTB3 [endoplasmic reticulum] + 12-oxoETE [cytosol] + 13(S)-HODE [cytosol] + 13,14-dihydro-15-keto-PGD2 [cytosol] + 13,14-dihydro-lipoxin A4 [cytosol] + 13-cis-retinoyl-beta-D-glucuronide [endoplasmic reticulum] + 13-HETE [cytosol] + 14,15-DHET [cytosol] + 14,15-EET [endoplasmic reticulum] + 15(S)-HEPE [cytosol] + 15(S)-HETrE [cytosol] + 15-deoxy-delta-12,14-PGD2 [cytosol] + 15-deoxy-delta-12,14-PGJ2 [cytosol] + 15-deoxy-PGD2 [cytosol] + 15-epi-lipoxin A4 [cytosol] + 15-epi-lipoxin A4 [peroxisome] + 15-epi-lipoxin A4 [endoplasmic reticulum] + 15-epi-lipoxin A5 [cytosol] + 15-epi-lipoxin A5 [peroxisome] + 15-epi-lipoxin A5 [endoplasmic reticulum] + 15-epi-lipoxin B4 [cytosol] + 15-epi-lipoxin B4 [peroxisome] + 15-epi-lipoxin B4 [endoplasmic reticulum] + 15-epi-lipoxin B5 [cytosol] + 15-epi-lipoxin B5 [peroxisome] + 15-epi-lipoxin B5 [endoplasmic reticulum] + 15-keto-prostaglandin F2alpha [cytosol] + 15-oxo-prostaglandin E2-glyceryl ester [cytosol] + 16(R)-HETE [cytosol] + 16,18-oxo-18-CoA-dinor-LTE4 [peroxisome] + 17-HETE [cytosol] + 18-COOH-LTB4 [mitochondria] + 18-COOH-LTE4 [peroxisome] + 18-HETE [cytosol] + 18-hydroxy-arachidonate [endoplasmic reticulum] + 19(S)-HETE [cytosol] + 20-hydroxy-5S-HETE [cytosol] + 20-hydroxy-LTB5 [cytosol] + 20-hydroxy-LTB5 [endoplasmic reticulum] + 20-OH-hepoxilin A3 [cytosol] + 20-OH-hepoxilin A3 [endoplasmic reticulum] + 20-trihydroxy-LTB4 [cytosol] + 3(S),10(R)-OH-octadeca-6-trans-4,12-cis-trienoate [mitochondria] + 3(S),10(R)-OH-octadeca-6-trans-4,12-cis-trienoate [peroxisome] + 5(S),6(S)-epoxy-15(R)-HEPE [nucleus] + 5(S)-HEPE [peroxisome] + 5(S)-HpEPE [nucleus] + 5,12,18R-TriHEPE [cytosol] + 5,12,20-TriHETE [cytosol] + 5,12-dihydroxy-(6E)-LTB5 [cytosol] + 5,15-DiHETE [cytosol] + 5,6-DHET [cytosol] + 5,6-EET [endoplasmic reticulum] + 5,6-epoxy-(8Z)-tetradecenoic acid [cytosol] + 5-oxo-12(R)-hydroxy-eicosa-(8E,10E,14Z)-trienoyl-CoA [cytosol] + 5-oxo-12(R)-hydroxy-eicosa-(8E,10E,14Z)-trienoyl-CoA [endoplasmic reticulum] + 5-oxo-12(S)-hydroxy-eicosa-(8E,10E,14Z)-trienoyl-CoA [cytosol] + 5-oxo-12(S)-hydroxy-eicosa-(8E,10E,14Z)-trienoyl-CoA [endoplasmic reticulum] + 6,7-dihydro-12-epi-LTB4 [cytosol] + 6,7-dihydro-12-epi-LTB4 [mitochondria] + 6,7-dihydro-12-epi-LTB4 [peroxisome] + 6,7-dihydro-LTB4 [cytosol] + 6,7-dihydro-LTB4 [mitochondria] + 6,7-dihydro-LTB4 [peroxisome] + 6,7-dihydro-LTB4 [endoplasmic reticulum] + 6-oxo-prostaglandin E1 [cytosol] + 6-oxo-prostaglandin F1alpha [endoplasmic reticulum] + 6-trans-12-epi-LTB4 [cytosol] + 6-trans-12-epi-LTB4 [mitochondria] + 6-trans-12-epi-LTB4 [peroxisome] + 6-trans-LTB4 [cytosol] + 6-trans-LTB4 [mitochondria] + 6-trans-LTB4 [peroxisome] + 7-HETE [cytosol] + 8(S)-HETE [cytosol] + 8,9-DHET [cytosol] + 8,9-EET [endoplasmic reticulum] + 8,9-epoxy-(5Z)-tetradecenoic acid [cytosol] + 8-HETE [cytosol] + 9-HETE [cytosol] + hepoxilin A3-c [cytosol] + hepoxilin A3-c [peroxisome] + leukotriene D5 [cytosol] + lipoxin A4 [nucleus] + lipoxin A4 [peroxisome] + lipoxin A4 [endoplasmic reticulum] + lipoxin B4 [peroxisome] + lipoxin B4 [endoplasmic reticulum] + malonic-dialdehyde [cytosol] + N-acetyl-LTE4 [cytosol] + N-acetyl-LTE4 [nucleus] + omega-carboxy-trinor-LTB4 [mitochondria] + omega-carboxy-trinor-LTB4 [peroxisome] + prostaglandin E2 [endoplasmic reticulum] + prostaglandin E3 [nucleus] + prostaglandin H1 [endoplasmic reticulum] + prostaglandin J2 [endoplasmic reticulum] + prostaglandin-PGB2-glyceryl ester [cytosol] + prostaglandin-PGE2-1-glyceryl ester [cytosol] + prostaglandin-PGE2-3-glyceryl ester [cytosol] + S-(11-hydroxy-9-deoxy-delta12-PGD2)-glutathione [cytosol] + S-(11-OH-9-deoxy-delta9,12-PGD2)-glutathione [cytosol] + S-(PGA1)-glutathione [cytosol] + S-(PGA2)-glutathione [cytosol] + S-(PGJ2)-glutathione [cytosol] + trioxilin A3 [cytosol] + trioxilin A3 [peroxisome] + trioxilin A3 [endoplasmic reticulum] + trioxilin B3 [cytosol] -> arachidonate derivatives [extracellular]. MAR00036, no gene assigned.
- 16alpha-hydroxyestrone [cytosol] + 16alpha-hydroxyestrone [endoplasmic reticulum] + 19-hydroxytestosterone [endoplasmic reticulum] + 21-hydroxyallopregnanolone [cytosol] + 27alpha-hydroxy-7-dehydrocholesterol [cytosol] + 2-hydroxy-17beta-estradiol-1-S-glutathione [cytosol] + 2-hydroxy-17beta-estradiol-1-S-glutathione [mitochondria] + 2-hydroxy-17beta-estradiol-1-S-glutathione [peroxisome] + 2-hydroxy-17beta-estradiol-1-S-glutathione [endoplasmic reticulum] + 2-hydroxy-17beta-estradiol-4-S-glutathione [cytosol] + 2-hydroxy-17beta-estradiol-4-S-glutathione [mitochondria] + 2-hydroxy-17beta-estradiol-4-S-glutathione [peroxisome] + 2-hydroxy-17beta-estradiol-4-S-glutathione [endoplasmic reticulum] + 2-hydroxy-3-methoxy-17beta-estradiol [cytosol] + 2-hydroxy-3-methoxyestrone [cytosol] + 2-hydroxyestradiol-17beta [lysosome] + 2-hydroxyestradiol-17beta [endoplasmic reticulum] + 2-hydroxyestrone-1-S-glutathione [cytosol] + 2-hydroxyestrone-1-S-glutathione [mitochondria] + 2-hydroxyestrone-1-S-glutathione [peroxisome] + 2-hydroxyestrone-1-S-glutathione [endoplasmic reticulum] + 2-hydroxyestrone-4-S-glutathione [cytosol] + 2-hydroxyestrone-4-S-glutathione [mitochondria] + 2-hydroxyestrone-4-S-glutathione [peroxisome] + 2-hydroxyestrone-4-S-glutathione [endoplasmic reticulum] + 2-methoxyestradiol-17beta [cytosol] + 2-methoxyestrone [cytosol] + 2-methoxyestrone [endoplasmic reticulum] + 3alpha,7alpha,12alpha,25-tetrahydroxy-5beta-cholestane-24-one [endoplasmic reticulum] + 3-monoiodo-L-thyronine [endoplasmic reticulum] + 3-O-methyldopa [cytosol] + 4-(2-amino-3-hydroxyphenyl)-4-oxobutanoic acid-O-glucoside [cytosol] + 4-(methylnitrosamino)-1-(1-oxido-3-pyridinyl)-1-butanone [cytosol] + 4,6,7-trihydroxy-1,2,3,4-tetrahydroisoquinoline [cytosol] + 4,6-dihydroxyquinoline [cytosol] + 4,8-dihydroxyquinoline [cytosol] + 4-hydroxy-17beta-estradiol-2-S-glutathione [cytosol] + 4-hydroxy-17beta-estradiol-2-S-glutathione [mitochondria] + 4-hydroxy-17beta-estradiol-2-S-glutathione [peroxisome] + 4-hydroxy-17beta-estradiol-2-S-glutathione [endoplasmic reticulum] + 4-hydroxy-2-nonenal [cytosol] + 4-hydroxyestrone-2-S-glutathione [cytosol] + 4-hydroxyestrone-2-S-glutathione [mitochondria] + 4-hydroxyestrone-2-S-glutathione [peroxisome] + 4-hydroxyestrone-2-S-glutathione [endoplasmic reticulum] + 4-methoxy-17beta-estradiol [cytosol] + 4-methoxyestrone [cytosol] + allopregnanolone [cytosol] + estrone-2,3-semiquinone [endoplasmic reticulum] + estrone-3,4-semiquinone [endoplasmic reticulum] + methaneselenol [cytosol] -> steroids [extracellular]. MAR00037, no gene assigned.
- 0.505626 alanine [cytosol] + 0.35926 arginine [cytosol] + 0.279425 asparagine [cytosol] + 0.352607 aspartate [cytosol] + 20.7045 ATP [cytosol] + 0.020401 cholesterol [cytosol] + 0.011658 CL pool [cytosol] + 0.039036 CTP [cytosol] + 0.046571 cysteine [cytosol] + 0.013183 dATP [nucleus] + 0.009442 dCTP [nucleus] + 0.009898 dGTP [nucleus] + 0.013091 dTTP [nucleus] + 0.275194 glucose-6-phosphate [cytosol] + 0.385872 glutamate [cytosol] + 0.325996 glutamine [cytosol] + 0.538891 glycine [cytosol] + 0.036117 GTP [cytosol] + 20.6508 H2O [cytosol] + 0.126406 histidine [cytosol] + 0.286078 isoleucine [cytosol] + 0.545544 leucine [cytosol] + 0.592114 lysine [cytosol] + 0.153018 methionine [cytosol] + 0.154463 PC-LD pool [cytosol] + 0.055374 PE-LD pool [cytosol] + 0.259466 phenylalanine [cytosol] + 0.023315 PI pool [cytosol] + 0.412484 proline [cytosol] + 0.005829 PS-LD pool [cytosol] + 0.392525 serine [cytosol] + 0.017486 SM pool [cytosol] + 0.31269 threonine [cytosol] + 0.013306 tryptophan [cytosol] + 0.159671 tyrosine [cytosol] + 0.053446 UTP [cytosol] + 0.352607 valine [cytosol] + 0.002914 PG-CL pool [cytosol] -> 20.6508 ADP [cytosol] + 20.6508 H+ [cytosol] + 20.6508 Pi [cytosol] + biomass [cytosol]. Generic Human Biomass Reaction, no gene assigned.
- 0.50563 alanine + 0.35926 arginine + 0.27942 asparagine + 0.35261 aspartate + 20.7045 ATP + 0.020401 cholesterol + 0.011658 CL pool + 0.039036 CTP + 0.046571 cysteine + 0.27519 glucose-6-phosphate + 0.38587 glutamate + 0.326 glutamine + 0.53889 glycine + 0.036117 GTP + 20.6508 H2O + 0.12641 histidine + 0.28608 isoleucine + 0.54554 leucine + 0.59211 lysine + 0.15302 methionine + 0.15446 PC-LD pool + 0.055374 PE-LD pool + 0.25947 phenylalanine + 0.023315 PI pool + 0.41248 proline + 0.005829 PS-LD pool + 0.39253 serine + 0.017486 SM pool + 0.31269 threonine + 0.013306 tryptophan + 0.15967 tyrosine + 0.053446 UTP + 0.35261 valine + 0.002914 PG-CL pool -> 20.6508 ADP + 20.6508 H+ + 20.6508 Pi + biomass in the cytosol. Biomass maintenance reaction without replication precursors, no gene assigned. Closed in the default model.
- 20.7045 ATP + 0.020401 cholesterol + 0.011658 CL pool + 0.27519 glucose-6-phosphate + 20.6508 H2O + 0.15446 PC-LD pool + 0.055374 PE-LD pool + 0.023315 PI pool + 0.005829 PS-LD pool + 0.017486 SM pool + 0.002914 PG-CL pool -> 20.6508 ADP + 20.6508 H+ + 20.6508 Pi + biomass in the cytosol. Biomass maintenance reaction without replication, transcription, and translation precursors, no gene assigned. Closed in the default model.
- 0.0721 glycyl-tRNA(gly) + 0.0801 L-alanyl-tRNA(ala) + 0.0512 L-arginyl-tRNA(arg) + 0.0375 L-asparaginyl-tRNA(asn) + 0.0556 L-aspartyl-tRNA(asp) + 0.0183 L-cysteinyl-tRNA(cys) + 0.0428 L-glutaminyl-tRNA(gln) + 0.0783 L-glutamyl-tRNA(glu) + 0.0228 L-histidyl-tRNA(his) + 0.0442 L-isoleucyl-tRNA(ile) + 0.0911 L-leucyl-tRNA(leu) + 0.0719 L-lysyl-tRNA(lys) + 0.0222 L-methionyl-tRNA(met) + 0.0368 L-phenylalanyl-tRNA(phe) + 0.051 L-prolyl-tRNA(pro) + 0.0661 L-seryl-tRNA(ser) + 0.0535 L-threonyl-tRNA(thr) + 0.0098 L-tryptophanyl-tRNA(trp) + 0.0281 L-tyrosyl-tRNA(tyr) + 0.0667 L-valyl-tRNA(val) -> 0.0801 tRNA(ala) + 0.0512 tRNA(arg) + 0.0375 tRNA(asn) + 0.0556 tRNA(asp) + 0.0183 tRNA(cys) + 0.0428 tRNA(gln) + 0.0783 tRNA(glu) + 0.0721 tRNA(gly) + 0.0228 tRNA(his) + 0.0442 tRNA(ile) + 0.0911 tRNA(leu) + 0.0719 tRNA(lys) + 0.0222 tRNA(met) + 0.0368 tRNA(phe) + 0.051 tRNA(pro) + 0.0661 tRNA(ser) + 0.0535 tRNA(thr) + 0.0098 tRNA(trp) + 0.0281 tRNA(tyr) + 0.0667 tRNA(val) + protein pool biomass in the cytosol. Protein pool for biomass reaction, no gene assigned.
- 45 ATP [cytosol] + 0.0267 DNA [nucleus] + 45 H2O [cytosol] + 0.1124 RNA [cytosol] + 0.4062 glycogen [cytosol] + 0.0012 cofactor pool biomass [cytosol] + 5.3375 protein pool biomass [cytosol] + 0.2212 lipid pool biomass [cytosol] + 0.4835 metabolite pool biomass [cytosol] -> 45 ADP [cytosol] + 45 H+ [cytosol] + 45 Pi [cytosol] + biomass [cytosol]. Generic human cell biomass reaction, no gene assigned. Closed in the default model.
- 0.1155 cholesterol + 0.0115 cholesterol-ester pool + 0.0205 CL pool + 0.5029 PC-LD pool + 0.1905 PE-LD pool + 0.0692 PI pool + 0.019 PS-LD pool + 0.0613 SM pool + 0.0096 PG-CL pool -> lipid pool biomass in the cytosol. Lipid pool for biomass reaction, no gene assigned.
- 0.0043 (S)-dihydroorotate + 0.0014 2,3-bisphospho-D-glycerate + 0.0022 3-phospho-D-glycerate + 0.0025 3-phosphoserine + 0.0002 acetyl-CoA + 0.0033 ADP + 0.0046 AKG + 0.0404 alanine + 0.0002 AMP + 0.0015 arginine + 0.0012 asparagine + 0.0865 aspartate + 0.0271 ATP + 0.0034 citrate + 0.0234 CoA + 0.0052 CTP + 0.0005 cysteine + 0.0001 dAMP + 0.0002 dCMP + 0.0094 DHAP + 0.0088 fructose-1,6-bisphosphate + 0.0006 fructose-6-phosphate + 0.0028 fumarate + 0.0008 D-glyceraldehyde 3-phosphate + 0.0002 GDP + 0.0039 glucose-6-phosphate + 0.3694 glutamate + 0.0998 glutamine + 0.0215 glycine + 0.0001 GMP + 0.0179 GSH + 0.0001 GSSG + 0.0039 GTP + 0.0024 histidine + 0.0002 isocitrate + 0.0102 isoleucine + 0.0102 leucine + 0.0029 lysine + 0.0081 malate + 0.0037 methionine + 0.0029 NAD+ + 0.0004 NADH + 0.0002 NADP+ + 0.0004 NADPH + 0.0049 phenylalanine + 0.0102 phenylpyruvate + 0.0071 proline + 0.034 pyruvate + 0.0002 ribose-5-phosphate + 0.0282 serine + 0.0388 threonine + 0.001 tryptophan + 0.0054 tyrosine + 0.0008 UDP + 0.0088 UDP-glucose + 0.0006 UDP-glucuronate + 0.052 UDP-N-acetylglucosamine + 0.0102 UTP + 0.0088 valine -> metabolite pool biomass in the cytosol. Small metabolite pool for biomass reaction, no gene assigned.
- 0.0345 11-cis-retinol [cytosol] + 0.0172 18-hydroxy-all-trans-retinoate [cytosol] + 0.0172 18-hydroxy-all-trans-retinoate [endoplasmic reticulum] + 0.0172 24-oxo-1alpha,23,25-trihydroxyvitamin D3 [cytosol] + 0.0172 24-oxo-1alpha,23,25-trihydroxyvitamin D3 [mitochondria] + 0.0172 25-hydroxyvitamin D3-26,23-lactone [cytosol] + 0.0172 25-hydroxyvitamin D3-26,23-lactone [mitochondria] + 0.0345 3-carboxy-alpha-chromanol [cytosol] + 0.0172 4-hydroxyvitamin A1 [cytosol] + 0.0172 4-hydroxyvitamin A1 [endoplasmic reticulum] + 0.0172 4-OH-13-cis-retinal [cytosol] + 0.0172 4-OH-13-cis-retinal [endoplasmic reticulum] + 0.0172 4-OH-retinal [cytosol] + 0.0172 4-OH-retinal [endoplasmic reticulum] + 0.0345 4-oxo-13-cis-retinoate [endoplasmic reticulum] + 0.0172 4-oxo-9-cis-retinal [cytosol] + 0.0172 4-oxo-9-cis-retinal [endoplasmic reticulum] + 0.0172 4-oxo-9-cis-retinoyl-beta-glucuronide [cytosol] + 0.0172 4-oxo-9-cis-retinoyl-beta-glucuronide [endoplasmic reticulum] + 0.0172 4-oxo-all-trans-retinoate [cytosol] + 0.0172 4-oxo-all-trans-retinoate [endoplasmic reticulum] + 0.0345 4-oxoretinol [cytosol] + 0.0345 5,8-epoxy-13-cis-retinoate [cytosol] + 0.0345 9-cis-retinol [cytosol] + 0.0345 biotin [cytosol] + 0.0345 cobamide-coenzyme [mitochondria] + 0.0345 FADH2 [cytosol] + 0.0345 gamma-CEHC-glucuronide [cytosol] + 0.0345 heme [mitochondria] + 0.0345 L-carnitine [cytosol] + 0.0345 lipoic acid [cytosol] + 0.0345 N-retinylidene-N-retinylethanolamine [cytosol] + 0.0345 pyridoxal-phosphate [cytosol] + 0.0345 riboflavin [cytosol] + 0.0345 tetrahydrobiopterin [cytosol] + 0.0345 THF [cytosol] + 0.0345 thiamin-PP [cytosol] + 0.0345 ubiquinol [mitochondria] -> cofactor pool biomass [cytosol]. Cofactors and vitamins pool for biomass reaction, no gene assigned.